A KEGG organism pathway
Organism: Pectinophora gossypiella (pink bollworm) (Eukaryotes > Animals > Insects > Lepidoptera)
Derived from the reference map by orthology, which does not show that the pathway is active here.

Reaction sequence 1 (genes listed for only part of it)
1) Heparan sulfate <=> (GlcA)2 (GlcN)1 (GlcNAc)1 (LIdoA)1 (S)4. Heparan sulfate + H2O <=> Heparan sulfate + G13034 (R07811, EC 3.2.1.166). Catalysed by heparanase: Hepa (126379781).
2) (GlcA)2 (GlcN)1 (GlcNAc)1 (LIdoA)1 (S)4 => (GlcA)2 (GlcN)1 (GlcNAc)1 (LIdoA)1 (S)3. G13034 + H2O <=> G13035 + Sulfate (R07812, EC 3.1.6.13). Catalysed by iduronate 2-sulfatase: Ids (126366263).
3) (GlcA)2 (GlcN)1 (GlcNAc)1 (LIdoA)1 (S)3 => (GlcA)2 (GlcN)1 (GlcNAc)1 (S)3. Reaction R07813. No gene is listed for this step.
4) (GlcA)2 (GlcN)1 (GlcNAc)1 (S)3 => (GlcA)2 (GlcN)1 (GlcNAc)1 (S)2. G13036 + H2O <=> G13037 + Sulfate (R07814, EC 3.10.1.1). Catalysed by N-sulfoglucosamine sulfohydrolase: Sgsh (126369058).
5) (GlcA)2 (GlcN)1 (GlcNAc)1 (S)2 => (GlcA)2 (GlcNAc)2 (S)2. Acetyl-CoA + G13037 <=> CoA + G13038 (R07815, EC 2.3.1.78). Catalysed by heparan-alpha-glucosaminide N-acetyltransferase: Hgsnat (126366238), 126375673, 126376863, 126376864.
6) (GlcA)2 (GlcNAc)2 (S)2 => (GlcA)2 (GlcNAc)1 (S)2. G13038 + H2O <=> G13039 + N-Acetyl-D-glucosamine (R07816, EC 3.2.1.50). Catalysed by alpha-N-acetylglucosaminidase: Naglu (126375466).
7) (GlcA)2 (GlcNAc)1 (S)2 => (GlcA)2 (GlcNAc)1 (S)1. Reaction R07817. No gene is listed for this step.
8) (GlcA)2 (GlcNAc)1 (S)1 => (GlcA)1 (GlcNAc)1 (S)1. G13040 + H2O <=> G09660 + D-Glucuronate (R07818, EC 3.2.1.31). Catalysed by beta-glucuronidase: 126371802.
9) (GlcA)1 (GlcNAc)1 (S)1 => (GlcA)1 (GlcNAc)1. G09660 + H2O <=> G02632 + Sulfate (R07819, EC 3.1.6.14). Catalysed by N-acetylglucosamine-6-sulfatase: 126376009.

Reaction sequence 2 (genes listed for only part of it)
1) Keratan sulfate => (Gal)2 (GlcNAc)2 (S)3. Reaction R07805. No gene is listed for this step.
2) (Gal)2 (GlcNAc)2 (S)3 => (Gal)2 (GlcNAc)2 (S)2. Reaction R07806. No gene is listed for this step.
3) (Gal)2 (GlcNAc)2 (S)2 => (Gal)1 (GlcNAc)2 (S)2. Reaction R07807. No gene is listed for this step.
4) (Gal)1 (GlcNAc)2 (S)2 => (Gal)1 (GlcNAc)2 (S)1. G13073 + H2O <=> G13074 + Sulfate (R07808, EC 3.1.6.14). Catalysed by N-acetylglucosamine-6-sulfatase: 126376009.
5) (Gal)1 (GlcNAc)2 (S)1 => (Gal)1 (GlcNAc)1 (S)1. G13074 + H2O <=> G01391 + N-Acetyl-D-glucosamine (R07809, EC 3.2.1.52). Catalysed by hexosaminidase: Hexo1 (126368176), Hexo2 (126372463), 126374349, 126374351, 126374358, 126374360, 126374362, 126374515, 126374599, 126374600, 126375037.
Alternative to steps 4-5: (Gal)1 (GlcNAc)2 (S)2 => (Gal)1 (GlcNAc)1 (S)1. G13073 + H2O <=> G01391 + N-Acetyl-D-glucosamine 6-sulfate (R07810, EC 3.2.1.52). Catalysed by hexosaminidase: Hexo1, Hexo2, 126374349, 126374351, 126374358, 126374360, 126374362, 126374515, 126374599, 126374600, 126375037.

Further reactions
(GalNAc)2 (GlcA)1 (LIdoA)1 (S)3 => (GalNAc)2 (GlcA)1 (LIdoA)1 (S)2. G13041 + H2O <=> G13042 + Sulfate (R07821, EC 3.1.6.13). Catalysed by iduronate 2-sulfatase: Ids.
(GalNAc)2 (GlcA)1 (S)2 => (GalNAc)2 (GlcA)1 (S)1. G12336 + H2O <=> G13043 + Sulfate (R07823, EC 3.1.6.12). Catalysed by arylsulfatase B: 126369503, 126369504, 126369507, 126382370.
(GlcA)2 (GlcNAc)2 => (GlcA)1 (GlcNAc)2. G00526 + H2O <=> G00711 + D-Glucuronate (R10830, EC 3.2.1.31). Catalysed by beta-glucuronidase: 126371802.

This pathway is Glycosaminoglycan degradation - Pectinophora gossypiella (pink bollworm).
KEGG pathway pgw00531
Class: Metabolism > Glycan biosynthesis and metabolism
